# Cellular respiration > oxidative phosphorylation > cytochrome c oxidase complex

Organism: Cardamine hirsuta
Source: MapMan bin assignment (PLAZA 5.0)

Cellular respiration > oxidative phosphorylation > cytochrome c oxidase complex > core components (15):
- CARHR142770
- CARHR054380
- CARHR283070
- CARHR022790
- CARHR042850
- CARHR032100
- CARHR074260
- CARHR246220
- CARHR090730
- CARHR261710
- CARHR275070
- CARHR282690
- CARHR283530
- CARHR235760
- CARHR172740

Cellular respiration > oxidative phosphorylation > cytochrome c oxidase complex > accessory assembly components (13):
- CARHR038140
- CARHR275840
- CARHR220160
- CARHR246980
- CARHR269470
- CARHR156540
- CARHR083290
- CARHR090370
- CARHR093240
- CARHR062820
- CARHR141770
- CARHR001740
- CARHR043250

Identifier: 2.4.5
Parent bin: Cellular respiration > oxidative phosphorylation
Child terms with annotated genes: Cellular respiration > oxidative phosphorylation > cytochrome c oxidase complex > core components (15); Cellular respiration > oxidative phosphorylation > cytochrome c oxidase complex > accessory assembly components (13)
